Pathway: Non-homologous end-joining - Corynebacterium sanguinis
KEGG pathway csan03450
Organism: Corynebacterium sanguinis (Prokaryotes > Bacteria > Actinomycetota > Corynebacterium)
Projected from a reference pathway through KEGG orthologs, so not all of it need apply to this organism.
Class: Genetic Information Processing > Replication and repair

Genes
  E3227_11060: Ku protein [K10979]
  E3227_11055: ATP-dependent DNA ligase [K01971; EC 6.5.1.1]
